WALNUT_00001947 targets
Juglans regia, PlantRegMap

Method: promoter scan with the factor's binding motif, no further support

Genes with the motif in their promoter (339):
WALNUT_00000131, WALNUT_00000239, WALNUT_00000268, WALNUT_00000385, WALNUT_00000401, WALNUT_00000432, WALNUT_00000502, WALNUT_00000708, WALNUT_00000889, WALNUT_00000950, WALNUT_00000952, WALNUT_00000956, WALNUT_00000991, WALNUT_00001070, WALNUT_00001186, WALNUT_00001211, WALNUT_00001284, WALNUT_00001339, WALNUT_00001458, WALNUT_00001466, WALNUT_00001488, WALNUT_00001518, WALNUT_00001746, WALNUT_00001789, WALNUT_00001790,
WALNUT_00001944, WALNUT_00002327, WALNUT_00002440, WALNUT_00002481, WALNUT_00002723, WALNUT_00002805, WALNUT_00002883, WALNUT_00002910, WALNUT_00003174, WALNUT_00003229, WALNUT_00003246, WALNUT_00003390, WALNUT_00003395, WALNUT_00003406, WALNUT_00003411, WALNUT_00003485, WALNUT_00003630, WALNUT_00003682, WALNUT_00003769, WALNUT_00003817, WALNUT_00003895, WALNUT_00004077, WALNUT_00004111, WALNUT_00004287, WALNUT_00004384,
WALNUT_00004727, WALNUT_00004821, WALNUT_00004911, WALNUT_00004938, WALNUT_00005048, WALNUT_00005051, WALNUT_00005472, WALNUT_00005513, WALNUT_00005548, WALNUT_00005558, WALNUT_00005807, WALNUT_00005850, WALNUT_00005977, WALNUT_00006015, WALNUT_00006018, WALNUT_00006090, WALNUT_00006161, WALNUT_00006175, WALNUT_00006204, WALNUT_00006277, WALNUT_00006350, WALNUT_00006672, WALNUT_00006868, WALNUT_00006888, WALNUT_00006926,
WALNUT_00006940, WALNUT_00007141, WALNUT_00007243, WALNUT_00007494, WALNUT_00007529, WALNUT_00007547, WALNUT_00007575, WALNUT_00007612, WALNUT_00007656, WALNUT_00007743, WALNUT_00007744, WALNUT_00007768, WALNUT_00007786, WALNUT_00007963, WALNUT_00008113, WALNUT_00008153, WALNUT_00008214, WALNUT_00008390, WALNUT_00008398, WALNUT_00008440, WALNUT_00008469, WALNUT_00008482, WALNUT_00008564, WALNUT_00008720, WALNUT_00008752,
WALNUT_00008780, WALNUT_00008902, WALNUT_00008982, WALNUT_00008990, WALNUT_00008991, WALNUT_00009098, WALNUT_00009107, WALNUT_00009200, WALNUT_00009407, WALNUT_00009479, WALNUT_00009644, WALNUT_00009808, WALNUT_00010096, WALNUT_00010147, WALNUT_00010239, WALNUT_00010263, WALNUT_00010283, WALNUT_00010421, WALNUT_00010455, WALNUT_00010512, WALNUT_00010609, WALNUT_00010628, WALNUT_00010674, WALNUT_00010819, WALNUT_00010882,
WALNUT_00011062, WALNUT_00011265, WALNUT_00011387, WALNUT_00011508, WALNUT_00011538, WALNUT_00011539, WALNUT_00011602, WALNUT_00011623, WALNUT_00011731, WALNUT_00011781, WALNUT_00011793, WALNUT_00011878, WALNUT_00011932, WALNUT_00011955, WALNUT_00012074, WALNUT_00012121, WALNUT_00012293, WALNUT_00012385, WALNUT_00012442, WALNUT_00012471, WALNUT_00012809, WALNUT_00012835, WALNUT_00012895, WALNUT_00012907, WALNUT_00013147,
WALNUT_00013191, WALNUT_00013305, WALNUT_00013466, WALNUT_00013634, WALNUT_00013763, WALNUT_00013886, WALNUT_00013957, WALNUT_00013975, WALNUT_00014093, WALNUT_00014100, WALNUT_00014122, WALNUT_00014474, WALNUT_00014525, WALNUT_00014582, WALNUT_00014687, WALNUT_00014744, WALNUT_00014755, WALNUT_00014794, WALNUT_00014847, WALNUT_00015077, WALNUT_00015094, WALNUT_00015130, WALNUT_00015142, WALNUT_00015507, WALNUT_00015523,
WALNUT_00015568, WALNUT_00015705, WALNUT_00015788, WALNUT_00015919, WALNUT_00016046, WALNUT_00016091, WALNUT_00016245, WALNUT_00016247, WALNUT_00016260, WALNUT_00016342, WALNUT_00016345, WALNUT_00016433, WALNUT_00016502, WALNUT_00016510, WALNUT_00016530, WALNUT_00016538, WALNUT_00016654, WALNUT_00017134, WALNUT_00017186, WALNUT_00017262, WALNUT_00017474, WALNUT_00017530, WALNUT_00017554, WALNUT_00017609, WALNUT_00017777,
WALNUT_00017879, WALNUT_00018145, WALNUT_00018149, WALNUT_00018383, WALNUT_00018629, WALNUT_00018640, WALNUT_00018644, WALNUT_00018711, WALNUT_00018896, WALNUT_00019083, WALNUT_00019233, WALNUT_00019324, WALNUT_00019392, WALNUT_00019427, WALNUT_00019710, WALNUT_00019821, WALNUT_00019842, WALNUT_00020037, WALNUT_00020038, WALNUT_00020043, WALNUT_00020160, WALNUT_00020178, WALNUT_00020228, WALNUT_00020254, WALNUT_00020356,
WALNUT_00020376, WALNUT_00020476, WALNUT_00020517, WALNUT_00020561, WALNUT_00020848, WALNUT_00020850, WALNUT_00020897, WALNUT_00020915, WALNUT_00020924, WALNUT_00021077, WALNUT_00021122, WALNUT_00021131, WALNUT_00021143, WALNUT_00021310, WALNUT_00021410, WALNUT_00021691, WALNUT_00021788, WALNUT_00021855, WALNUT_00021912, WALNUT_00021977, WALNUT_00022128, WALNUT_00022151, WALNUT_00022158, WALNUT_00022247, WALNUT_00022426,
WALNUT_00022478, WALNUT_00022837, WALNUT_00023048, WALNUT_00023145, WALNUT_00023158, WALNUT_00023251, WALNUT_00023386, WALNUT_00023640, WALNUT_00023653, WALNUT_00023729, WALNUT_00023773, WALNUT_00023778, WALNUT_00023784, WALNUT_00023827, WALNUT_00023841, WALNUT_00023989, WALNUT_00024070, WALNUT_00024072, WALNUT_00024145, WALNUT_00024168, WALNUT_00024291, WALNUT_00024471, WALNUT_00024529, WALNUT_00024598, WALNUT_00024629,
WALNUT_00024672, WALNUT_00024703, WALNUT_00025203, WALNUT_00025287, WALNUT_00025453, WALNUT_00025514, WALNUT_00025590, WALNUT_00025642, WALNUT_00025749, WALNUT_00025797, WALNUT_00025935, WALNUT_00026009, WALNUT_00026021, WALNUT_00026161, WALNUT_00026325, WALNUT_00026361, WALNUT_00026594, WALNUT_00026617, WALNUT_00026646, WALNUT_00026806, WALNUT_00026810, WALNUT_00026813, WALNUT_00026941, WALNUT_00026949, WALNUT_00027044,
WALNUT_00027125, WALNUT_00027144, WALNUT_00027217, WALNUT_00027245, WALNUT_00027279, WALNUT_00027280, WALNUT_00027478, WALNUT_00027532, WALNUT_00027750, WALNUT_00027757, WALNUT_00027843, WALNUT_00027925, WALNUT_00028018, WALNUT_00028034, WALNUT_00028153, WALNUT_00028176, WALNUT_00028298, WALNUT_00028595, WALNUT_00029052, WALNUT_00029085, WALNUT_00029130, WALNUT_00029689, WALNUT_00029769, WALNUT_00029993, WALNUT_00030187,
WALNUT_00030496, WALNUT_00030640, WALNUT_00030691, WALNUT_00030723, WALNUT_00031037, WALNUT_00031129, WALNUT_00031191, WALNUT_00031317, WALNUT_00031779, WALNUT_00031798, WALNUT_00031817, WALNUT_00032024, WALNUT_00032431, WALNUT_00032493
